Valine, leucine and isoleucine degradation in Ashbya gossypii (strain ATCC 10895 / CBS 109.51 / FGSC 9923 / NRRL Y-1056)
Subsystem of Path2Models BMID000000141771, a genome-scale metabolic model of Ashbya gossypii (strain ATCC 10895 / CBS 109.51 / FGSC 9923 / NRRL Y-1056). It holds 19 reactions and 18 genes.
The model assigns no subsystems; reactions are grouped by the KEGG pathway of their KEGG reaction, so a group may be only a fragment of its pathway. Arrows are two-way because the pipeline did not curate directions.

- H(+) + CoA + (3S)-3-hydroxy-3-methylglutaryl-CoA(5-) <-> acetoacetyl-CoA(4-) + H2O + acetyl-CoA(4-) in the intracellular. acetyl-CoA:acetoacetyl-CoA C-acetyltransferase (thioester-hydrolysing, carboxymethyl-forming) (EC 2.3.3.10, 4.1.3.5), encoded by ERG13. KEGG R01978.
- CoA + acetoacetyl-CoA(4-) <-> 2 acetyl-CoA(4-) in the intracellular. Acetyl-CoA:acetyl-CoA C-acetyltransferase (EC 2.3.1.16, 2.3.1.9), encoded by ERG10. KEGG R00238.
- CoA + 2-methylacetoacetyl-CoA(4-) <-> acetyl-CoA(4-) + propionyl-CoA(4-) in the intracellular. acetyl-CoA:propanoyl-CoA 2-C-acetyltransferase (EC 2.3.1.16, 2.3.1.9), encoded by POT1. KEGG R00927.
- H2O + (S)-3-hydroxyisobutyryl-CoA <-> H(+) + CoA + 3-hydroxy-2-isobutyrate in the intracellular. (S)-3-Hydroxyisobutyryl-CoA hydrolase (EC 3.1.2.4), encoded by EHD3. KEGG R05064.
- AH2 + methacrylyl-CoA <-> isobutyryl-CoA + an oxidized electron acceptor in the intracellular. 2-methylpropanoyl-CoA:(acceptor) 2,3-oxidoreductase (EC 1.3.8.1, 1.3.8.7, 1.3.99.-, 1.3.99.12), encoded by AGOS_AFL213W. KEGG R02661.
- AH2 + 2-methylbut-2-enoyl-CoA <-> 2-methylbutanoyl-CoA + an oxidized electron acceptor in the intracellular. (S)-2-methylbutanoyl-CoA:acceptor 2,3-oxidoreductase (EC 1.3.8.1, 1.3.8.7, 1.3.99.12, 1.3.99.2, 1.3.99.3), encoded by AGOS_AFL213W. KEGG R03172.
- dihydrolipoylprotein + 2-methylbutanoyl-CoA <-> CoA + [Dihydrolipoyllysine-residue (2-methylpropanoyl)transferase] S-(2-methylbutanoyl)dihydrolipoyllysine in the intracellular. (S)-2-methylbutanoyl-CoA:enzyme N6-(dihydrolipoyl)lysine S-(2-methylbutanoyl)transferase (EC 2.3.1.168), encoded by LPD1. KEGG R03174.
- H(+) + [Dihydrolipoyllysine-residue (2-methylpropanoyl)transferase] S-(2-methylbutanoyl)dihydrolipoyllysine + Thiamine diphosphate <-> 2-Methyl-1-hydroxybutyl-TPP + Enzyme N6-(lipoyl)lysine in the intracellular. R07604 (EC 1.2.4.4), encoded by LPD1. KEGG R07604.
- 2 H(+) + (S)-3-methyl-2-oxovalerate + Thiamine diphosphate <-> CO(2) + 2-Methyl-1-hydroxybutyl-TPP in the intracellular. R07603 (EC 1.2.4.4), encoded by LPD1. KEGG R07603.
- H(+) + NADH(2-) + Enzyme N6-(lipoyl)lysine <-> dihydrolipoylprotein + NAD(+) in the intracellular. enzyme N6-(dihydrolipoyl)lysine:NAD+ oxidoreductase (EC 1.8.1.4), encoded by LPD1 or KGD1 or KGD2 or AGOS_AAL073W or PDB1 or PDC1 or THI3 or LAT1 or PDA1. KEGG R07618.
- H2O + NAD(+) + (S)-methylmalonate semialdehyde <-> 2 H(+) + NADH(2-) + methylmalonate(2-) in the intracellular. (S)-Methylmalonate semialdehyde:NAD+ oxidoreductase (EC 1.2.1.3), encoded by ALD5 or ALD4. KEGG R03869.
- H(+) + NADH(2-) + NH4(+) + 4-methyl-2-oxopentanoate <-> L-leucine zwitterion + H2O + NAD(+) in the intracellular. L-leucine:NAD+ oxidoreductase (deaminating) (EC 1.4.1.9), encoded by BAT1. KEGG R01088.
- 4-methyl-2-oxopentanoate + L-glutamate <-> L-leucine zwitterion + 2-oxoglutarate in the intracellular. L-Leucine:2-oxoglutarate aminotransferase (EC 2.6.1.42, 2.6.1.6, 2.6.1.67), encoded by BAT1. KEGG R01090.
- 3-methyl-2-oxobutanoate + L-glutamate <-> L-valine zwitterion + 2-oxoglutarate in the intracellular. L-Valine:2-oxoglutarate aminotransferase (EC 2.6.1.42, 2.6.1.6), encoded by BAT1. KEGG R01214.
- 2-oxoglutarate + L-isoleucine zwitterion <-> (S)-3-methyl-2-oxovalerate + L-glutamate in the intracellular. L-Isoleucine:2-oxoglutarate aminotransferase (EC 2.6.1.42, 2.6.1.67), encoded by BAT1. KEGG R02199.
- H2O + L-isoleucine zwitterion + dioxygen <-> NH4(+) + hydrogen peroxide + (S)-3-methyl-2-oxovalerate in the intracellular. L-Isoleucine:oxygen oxidoreductase (deaminating) (EC 1.4.3.2), encoded by BAT1. KEGG R02197.
- H(+) + NADH(2-) + NH4(+) + 3-methyl-2-oxobutanoate <-> L-valine zwitterion + H2O + NAD(+) in the intracellular. L-Valine:NAD+ oxidoreductase(deaminating) (EC 1.4.1.23, 1.4.1.9), encoded by BAT1. KEGG R01434.
- 2-oxoglutarate + (S)-3-aminoisobutyric acid zwitterion <-> L-glutamate + (S)-methylmalonate semialdehyde in the intracellular. L-3-amino-isobutanoate:2-oxoglutarate aminotransferase (EC 2.6.1.22), encoded by UGA1. KEGG R04188.
- H(+) + isovaleryl-CoA + FAD <-> H(+) + FADH2 + 3-methylbut-2-enoyl-CoA in the intracellular. 3-methylbutanoyl-CoA:(acceptor) 2,3-oxidoreductase (EC 1.3.8.4, 1.3.8.7, 1.3.99.10, 1.3.99.3), encoded by AGOS_AFL213W. KEGG R04095.

Genes: LPD1, KGD1, KGD2, AGOS_AAL073W, PDB1, PDC1, THI3, LAT1, PDA1, ERG10, ERG13, BAT1, POT1, ALD5, ALD4, UGA1, EHD3, AGOS_AFL213W